A KEGG organism pathway
Organism: Helianthus annuus (common sunflower) (Eukaryotes > Plants > Eudicots > Daisy family)
The steps and any description are KEGG's general ones. This genome's genes are matched to them by orthology.

## Reactions
2-Oxo-3-hydroxy-4-phosphobutanoate <=> O-Phospho-4-hydroxy-L-threonine. O-Phospho-4-hydroxy-L-threonine + 2-Oxoglutarate <=> 2-Oxo-3-hydroxy-4-phosphobutanoate + L-Glutamate (R05085, EC 2.6.1.52). Catalysed by phosphoserine aminotransferase: 110872406, 110876136, 110897548.
Pyridoxine phosphate => Pyridoxal phosphate. Pyridoxine phosphate + Oxygen <=> Hydrogen peroxide + Pyridoxal phosphate (R00278, EC 1.4.3.5). Catalysed by pyridoxamine 5'-phosphate oxidase: 110918150; pyridoxal 5'-phosphate synthase / NAD(P)H-hydrate epimerase: 110920772.
D-Ribose 5-phosphate + D-Glyceraldehyde 3-phosphate + L-Glutamine => Pyridoxal phosphate. D-Ribose 5-phosphate + D-Glyceraldehyde 3-phosphate + L-Glutamine <=> Pyridoxal phosphate + L-Glutamate + 3 H2O + Orthophosphate (R10089, EC 4.3.3.6). Catalysed by pyridoxal 5'-phosphate synthase pdxS subunit: 110865490, 110879833, 110880108, 110904586; pyridoxal 5'-phosphate synthase pdxT subunit: 110874405.
O-Phospho-4-hydroxy-L-threonine => 4-Hydroxy-L-threonine. O-Phospho-4-hydroxy-L-threonine + H2O <=> 4-Hydroxy-L-threonine + Orthophosphate (R05086, EC 4.2.3.1). Catalysed by threonine synthase: 110893661, 110893712, 110894122, 110908672, 110913829, 118479258.
Pyridoxine <=> Pyridoxal. Pyridoxine + NADP+ <=> Pyridoxal + NADPH + H+ (R01708, EC 1.1.1.65). Catalysed by pyridoxine 4-dehydrogenase: 110905054.
Pyridoxal => Pyridoxal phosphate. ATP + Pyridoxal <=> ADP + Pyridoxal phosphate (R00174, EC 2.7.1.35). Catalysed by pyridoxine kinase: 118483861.
Pyridoxal phosphate => Pyridoxal. Pyridoxal phosphate + H2O <=> Pyridoxal + Orthophosphate (R00173, EC 3.1.3.74). Catalysed by pyridoxal phosphate phosphatase PHOSPHO2: 110877044, 110880208, 110880210, 110928493.
Pyridoxine <=> Pyridoxal. Pyridoxine + Oxygen <=> Pyridoxal + Hydrogen peroxide (R01711, EC 1.4.3.5). Catalysed by pyridoxamine 5'-phosphate oxidase: 110918150; pyridoxal 5'-phosphate synthase / NAD(P)H-hydrate epimerase: 110920772.
Pyridoxine => Pyridoxine phosphate. ATP + Pyridoxine <=> ADP + Pyridoxine phosphate (R01909, EC 2.7.1.35). Catalysed by pyridoxine kinase: 118483861.
Pyridoxine phosphate => Pyridoxine. Pyridoxine + Orthophosphate <=> Pyridoxine phosphate + H2O (R01911, EC 3.1.3.74). Catalysed by pyridoxal phosphate phosphatase PHOSPHO2: 110877044, 110880208, 110880210, 110928493.
Pyridoxamine phosphate => Pyridoxal phosphate. Pyridoxamine phosphate + H2O + Oxygen <=> Pyridoxal phosphate + Ammonia + Hydrogen peroxide (R00277, EC 1.4.3.5). Catalysed by pyridoxamine 5'-phosphate oxidase: 110918150; pyridoxal 5'-phosphate synthase / NAD(P)H-hydrate epimerase: 110920772.
Pyridoxamine <=> Pyridoxal. Pyridoxamine + H2O + Oxygen <=> Pyridoxal + Ammonia + Hydrogen peroxide (R01710, EC 1.4.3.5). Catalysed by pyridoxamine 5'-phosphate oxidase: 110918150; pyridoxal 5'-phosphate synthase / NAD(P)H-hydrate epimerase: 110920772.
Pyridoxamine => Pyridoxamine phosphate. ATP + Pyridoxamine <=> ADP + Pyridoxamine phosphate (R02493, EC 2.7.1.35). Catalysed by pyridoxine kinase: 118483861.
Pyridoxamine phosphate => Pyridoxamine. Pyridoxamine + Orthophosphate <=> Pyridoxamine phosphate + H2O (R02494, EC 3.1.3.74). Catalysed by pyridoxal phosphate phosphatase PHOSPHO2: 110877044, 110880208, 110880210, 110928493.

Name of this pathway: Vitamin B6 metabolism - Helianthus annuus (common sunflower)
KEGG pathway han00750
Class: Metabolism > Metabolism of cofactors and vitamins

## Modules complete in this genome
Pyridoxal phosphate biosynthesis, R5P + glyceraldehyde-3P + glutamine => pyridoxal-P (M00916)
